Malonyl-CoA biosynthesis in Wigglesworthia glossinidia endosymbiont of Glossina brevipalpis

Class: Lipid metabolism. Proteins placed by automatic annotation (unreviewed entries).

Sub-pathway: malonyl-CoA from acetyl-CoA
Step 1 of 1: biotin carboxylase (EC 6.3.4.14). Genes: accC (Q8D1V3)
  N(6)-biotinyl-L-lysyl-[protein] + hydrogencarbonate + ATP = N(6)-carboxybiotinyl-L-lysyl-[protein] + ADP + phosphate + H(+) [RHEA:13501]
